Butanoate metabolism in Nocardiopsis dassonvillei subsp dassonvillei DSM 43111
Subsystem of EMBL GEMs Nocardiopsis dassonvillei subsp dassonvillei DSM 43111, a genome-scale metabolic model of Nocardiopsis dassonvillei subsp dassonvillei DSM 43111. It holds 3 reactions and 4 genes.
The model file names no subsystems; reactions are grouped by the subsystem or pathway that their identifiers have in BiGG, VMH, KEGG or MetaCyc, so a group may be only a fragment of its pathway.

1. Acetoin dehydrogenase, EC 1.1.1.303
   NAD+ + R Acetoin => H+ + NADH + Diacetyl  (cytosol)
   Genes: ACSUPP_RS01825

2. Acetoin dehydrogenase
   NADP+ + R Acetoin => H+ + NADPH + Diacetyl  (cytosol)
   Genes: ACSUPP_RS01825

3. HCO3 equilibration reaction, EC 4.2.1.1
   CO2 + H2O <=> H+ + Bicarbonate  (cytosol)
   Genes: WP_013153919.1 or ACSUPP_RS19425 or ACSUPP_RS15700 (can also be spontaneous)